1-deoxy-D-xylulose 5-phosphate biosynthesis in Hymenobacter psychrophilus

Class: Metabolic intermediate biosynthesis. Proteins placed by automatic annotation (unreviewed entries).

Sub-pathway: 1-deoxy-D-xylulose 5-phosphate from D-glyceraldehyde 3-phosphate and pyruvate
Step 1 of 1: 1-deoxy-D-xylulose-5-phosphate synthase (EC 2.2.1.7). Genes: dxs (SAMN04488069_103276, A0A1H3EU03)
  D-glyceraldehyde 3-phosphate + pyruvate + H(+) = 1-deoxy-D-xylulose 5-phosphate + CO2 [RHEA:12605]
